# Porphyrin metabolism - Oligella ureolytica
KEGG pathway oue00860
Organism: Oligella ureolytica (Prokaryotes > Bacteria > Betaproteobacteria > Oligella)
Derived from the reference map by orthology, which does not show that the pathway is active here.
Class: Metabolism > Metabolism of cofactors and vitamins

Porphyrins are a group of chemical compounds with the backbone ring structure consisting of four linked pyrrole units. Metal complexes of porphyrins, as well as those of corrinoids with the one-carbon shorter ring structure, play important biological roles. They include iron-containing heme, magnesium-containing chlorophyll, nickel-containing coenzyme F430 and cobalt-containing cobamide (such as vitamin B12 coenzyme) as shown in this map.

Heme biosynthesis, plants and bacteria, glutamate => heme (module M00121, complete in this genome)
1) L-Glutamate => L-Glutamyl-tRNA(Glu). tRNA(Glu) + L-Glutamate + ATP <=> L-Glutamyl-tRNA(Glu) + Diphosphate + AMP (R05578, EC 6.1.1.17). Catalysed by glutamyl-tRNA synthetase: gltX (I6G29_05130).
2) L-Glutamyl-tRNA(Glu) => (S)-4-Amino-5-oxopentanoate. L-Glutamyl-tRNA(Glu) + NADPH + H+ <=> (S)-4-Amino-5-oxopentanoate + tRNA(Glu) + NADP+ (R04109, EC 1.2.1.70). Catalysed by glutamyl-tRNA reductase: I6G29_04845.
3) (S)-4-Amino-5-oxopentanoate => 5-Aminolevulinate. 5-Aminolevulinate <=> (S)-4-Amino-5-oxopentanoate (R02272, EC 5.4.3.8). Catalysed by glutamate-1-semialdehyde 2,1-aminomutase: hemL (I6G29_05245).
4) 5-Aminolevulinate => Porphobilinogen. 2 5-Aminolevulinate <=> Porphobilinogen + 2 H2O (R00036, EC 4.2.1.24). Catalysed by porphobilinogen synthase: hemB (I6G29_08520).
5) Porphobilinogen => Hydroxymethylbilane. 4 Porphobilinogen + H2O <=> Hydroxymethylbilane + 4 Ammonia (R00084, EC 2.5.1.61). Catalysed by hydroxymethylbilane synthase: hemC (I6G29_13255).
6) Hydroxymethylbilane => Uroporphyrinogen III. Hydroxymethylbilane <=> Uroporphyrinogen III + H2O (R03165, EC 4.2.1.75). Catalysed by uroporphyrinogen-III synthase: I6G29_13260.
7) Uroporphyrinogen III => Coproporphyrinogen III. Uroporphyrinogen III <=> Coproporphyrinogen III + 4 CO2 (R03197, EC 4.1.1.37). Catalysed by uroporphyrinogen decarboxylase: I6G29_08895.
8) Coproporphyrinogen III => Protoporphyrinogen IX. Coproporphyrinogen III + 2 S-Adenosyl-L-methionine <=> Protoporphyrinogen IX + 2 CO2 + 2 L-Methionine + 2 5'-Deoxyadenosine (R06895, EC 1.3.98.3). Catalysed by oxygen-independent coproporphyrinogen III oxidase: hemN (I6G29_06785).
9) Protoporphyrinogen IX => Protoporphyrin. Protoporphyrinogen IX + 3 Acceptor <=> Protoporphyrin + 3 Reduced acceptor (R12605, EC 1.3.99.-). Catalysed by protoporphyrinogen IX oxidase: I6G29_12660.
10) Protoporphyrin => Heme. Protoporphyrin + Fe2+ <=> Heme + 2 H+ (R00310, EC 4.98.1.1). Catalysed by protoporphyrin/coproporphyrin ferrochelatase: I6G29_03140.

Siroheme biosynthesis, glutamyl-tRNA => siroheme (module M00846, complete in this genome)
1) L-Glutamyl-tRNA(Glu) => (S)-4-Amino-5-oxopentanoate. Reaction R04109 (I6G29_04845), as in step 2 of module M00121.
2) (S)-4-Amino-5-oxopentanoate => 5-Aminolevulinate. Reaction R02272 (hemL), as in step 3 of module M00121.
3) 5-Aminolevulinate => Porphobilinogen. Reaction R00036 (hemB), as in step 4 of module M00121.
4) Porphobilinogen => Hydroxymethylbilane. Reaction R00084 (hemC), as in step 5 of module M00121.
5) Hydroxymethylbilane => Uroporphyrinogen III. Reaction R03165 (I6G29_13260), as in step 6 of module M00121.
6) Uroporphyrinogen III => Precorrin 2. 2 S-Adenosyl-L-methionine + Uroporphyrinogen III <=> 2 S-Adenosyl-L-homocysteine + Precorrin 2 (R03194, EC 2.1.1.107). Catalysed by uroporphyrin-III C-methyltransferase / precorrin-2 dehydrogenase / sirohydrochlorin ferrochelatase: cobA (I6G29_06575); uroporphyrin-III C-methyltransferase: I6G29_13270.
7) Precorrin 2 => Sirohydrochlorin. Precorrin 2 + NAD+ <=> Sirohydrochlorin + NADH + H+ (R03947, EC 1.3.1.76). Catalysed by uroporphyrin-III C-methyltransferase / precorrin-2 dehydrogenase / sirohydrochlorin ferrochelatase: cobA.
8) Sirohydrochlorin => Siroheme. Siroheme + 2 H+ <=> Fe2+ + Sirohydrochlorin (R02864, EC 4.99.1.4). Catalysed by uroporphyrin-III C-methyltransferase / precorrin-2 dehydrogenase / sirohydrochlorin ferrochelatase: cobA.

Further reactions
* Cob(II)yrinate a,c diamide => Adenosyl cobyrinate a,c diamide. 2 ATP + 2 Cob(II)yrinate a,c diamide + [Reduced NADPH---hemoprotein reductase] <=> 2 Triphosphate + 2 Adenosyl cobyrinate a,c diamide + [Oxidized NADPH---hemoprotein reductase] (R12184, EC 2.5.1.17). Catalysed by cob(I)alamin adenosyltransferase: I6G29_09275.
* Coproporphyrin III => Fe-coproporphyrin III. Fe-coproporphyrin III + 2 H+ <=> Coproporphyrin III + Fe2+ (R11329, EC 4.99.1.9). Catalysed by protoporphyrin/coproporphyrin ferrochelatase: I6G29_03140.
* Cob(I)yrinate a,c diamide => Adenosyl cobyrinate a,c diamide. Cob(I)yrinate a,c diamide + ATP <=> Adenosyl cobyrinate a,c diamide + Triphosphate (R05220, EC 2.5.1.17). Catalysed by cob(I)alamin adenosyltransferase: I6G29_09275.
* Uroporphyrinogen I => Coproporphyrinogen I. Uroporphyrinogen I <=> Coproporphyrinogen I + 4 CO2 (R04972, EC 4.1.1.37). Catalysed by uroporphyrinogen decarboxylase: I6G29_08895.
* Fe2+ => Fe3+. Oxygen + 4 Fe2+ + 4 H+ <=> 4 Fe3+ + 2 H2O (R00078, EC 1.16.3.1). Catalysed by bacterioferritin: bfr (I6G29_02930), bfr (I6G29_02935).
* Heme => Biliverdin-IX-delta + Fe2+. Heme + 3 Reduced acceptor + 3 Oxygen <=> Biliverdin-IX-delta + CO + Fe2+ + 3 Acceptor + 3 H2O (R11816, EC 1.14.99.58). Catalysed by heme oxygenase (biliverdin-IX-beta and delta-forming): I6G29_10440, I6G29_11230.
* Heme => Biliverdin-IX-beta + Fe2+. Heme + 3 Reduced acceptor + 3 Oxygen <=> Biliverdin-IX-beta + CO + Fe2+ + 3 Acceptor + 3 H2O (R11817, EC 1.14.99.58). Catalysed by heme oxygenase (biliverdin-IX-beta and delta-forming): I6G29_10440, I6G29_11230.
* Cob(I)alamin => Cobamide coenzyme. ATP + Cob(I)alamin <=> Triphosphate + Cobamide coenzyme (R01492, EC 2.5.1.17). Catalysed by cob(I)alamin adenosyltransferase: I6G29_09275.
* Cobinamide => Adenosyl cobinamide. ATP + Cobinamide <=> Triphosphate + Adenosyl cobinamide (R07268, EC 2.5.1.17). Catalysed by cob(I)alamin adenosyltransferase: I6G29_09275.

Modules complete in this genome
* Heme biosynthesis, plants and bacteria, glutamate => heme (M00121)
* Siroheme biosynthesis, glutamyl-tRNA => siroheme (M00846)
